Organism: Entomomonas asaccharolytica F2A, genome GCF_016653615.1 (Gammaproteobacteria); 7 of 11 orthologous groups of one pathway present.

- ThiC, 4-amino-2-methyl-5-hydroxymethylpyrimidine (HMP) synthase ThiC (COG0422; EC 4.1.99.17): JHT90_RS02895 (WP_201093871.1, 626 aa)
- ThiD, Hydroxymethylpyrimidine/phosphomethylpyrimidine kinase (COG0351; EC 2.7.1.49;EC 2.7.4.7): JHT90_RS14935 (WP_201092460.1, 267 aa)
- ThiS, Sulfur carrier protein ThiS (COG2104): JHT90_RS10935 (WP_201095849.1, 66 aa)
- ThiE, Thiamine monophosphate synthase (COG0352; EC 2.5.1.3): JHT90_RS10140 (WP_201090660.1, 315 aa), JHT90_RS14940 (WP_201092462.1, 209 aa)
- ThiI, Adenylyl- and sulfurtransferase ThiI (COG0301; EC 2.8.1.4): JHT90_RS10595 (WP_201090741.1, 483 aa)
- ThiG, Thiazole synthase ThiGH, ThiG subunit (COG2022; EC 2.8.1.10): JHT90_RS10940 (WP_201090888.1, 264 aa)
- ThiL, Thiamine monophosphate kinase (COG0611; EC 2.7.4.16): JHT90_RS12500 (WP_201091504.1, 314 aa)
Not found in this genome: ThiH (COG1060), ThiM (COG2145), ThiN (COG1564), ThiR (COG1992)

Pathway or system: Thiamine biosynthesis.
